Pathway: Pyrimidine metabolism - Nocardia gipuzkoensis
KEGG pathway ngp00240
Organism: Nocardia gipuzkoensis (Prokaryotes > Bacteria > Actinomycetota > Nocardia)
The steps and any description are KEGG's general ones. This genome's genes are matched to them by orthology.
Only part of this genome's gene assignments is listed here.
Class: Metabolism > Nucleotide metabolism

Pyrimidine deoxyribonucleotide biosynthesis, UDP => dTTP (module M00938, complete in this genome)
(1) UDP => dUDP. dUDP + Thioredoxin disulfide + H2O <=> Thioredoxin + UDP (R02018, EC 1.17.4.1). Catalysed by ribonucleoside-diphosphate reductase alpha chain: nrdE (LTT66_22135); ribonucleoside-diphosphate reductase beta chain: nrdF (LTT66_22210).
(2) dUDP <=> dUTP. ATP + dUDP <=> ADP + dUTP (R02331, EC 2.7.4.6). Catalysed by nucleoside-diphosphate kinase: ndk (LTT66_04460).
(3) dUTP => dUMP. dUTP + H2O <=> dUMP + Diphosphate (R02100, EC 3.6.1.23). Catalysed by dUTP diphosphatase: dut (LTT66_24745).
(4) dUMP => dTMP. dUMP + 5,10-Methylenetetrahydrofolate <=> Dihydrofolate + dTMP (R02101, EC 2.1.1.45). Catalysed by thymidylate synthase: LTT66_12080, LTT66_17130.
(5) dTMP => dTDP. ATP + dTMP <=> ADP + dTDP (R02094, EC 2.7.4.9). Catalysed by dTMP kinase: LTT66_19815.
(6) dTDP <=> dTTP. ATP + dTDP <=> ADP + dTTP (R02093, EC 2.7.4.6). Catalysed by nucleoside-diphosphate kinase: ndk.

Pyrimidine ribonucleotide biosynthesis, UMP => UDP/UTP,CDP/CTP (module M00052, complete in this genome)
(1) UMP <=> UDP. ATP + UMP <=> ADP + UDP (R00158, EC 2.7.4.22). Catalysed by uridylate kinase: pyrH (LTT66_23395).
(2) UDP <=> UTP. ATP + UDP <=> ADP + UTP (R00156, EC 2.7.4.6). Catalysed by nucleoside-diphosphate kinase: ndk.
(3) UTP => CTP. ATP + UTP + Ammonia <=> ADP + Orthophosphate + CTP (R00571, EC 6.3.4.2). Catalysed by CTP synthase: LTT66_01150. Alternatively: ATP + UTP + L-Glutamine + H2O <=> ADP + Orthophosphate + CTP + L-Glutamate (R00573, EC 6.3.4.2). Catalysed by CTP synthase: LTT66_01150.
(4) CTP <=> CDP. ATP + CDP <=> ADP + CTP (R00570, EC 2.7.4.6). Catalysed by nucleoside-diphosphate kinase: ndk.

Deoxyribonucleotide biosynthesis, ADP/GDP/CDP/UDP => dATP/dGTP/dCTP/dUTP (module M00053, complete in this genome)
(1) ADP => dADP. dADP + Thioredoxin disulfide + H2O <=> Thioredoxin + ADP (R02017, EC 1.17.4.1). Catalysed by ribonucleoside-diphosphate reductase alpha chain: nrdE; ribonucleoside-diphosphate reductase beta chain: nrdF.
(2) dADP => dATP. ATP + dADP <=> ADP + dATP (R01137, EC 2.7.4.6). Catalysed by nucleoside-diphosphate kinase: ndk.
(3) New starting compound: GDP => dGDP. dGDP + Thioredoxin disulfide + H2O <=> GDP + Thioredoxin (R02019, EC 1.17.4.1). Catalysed by ribonucleoside-diphosphate reductase alpha chain: nrdE; ribonucleoside-diphosphate reductase beta chain: nrdF.
(4) dGDP => dGTP. ATP + dGDP <=> ADP + dGTP (R01857, EC 2.7.4.6). Catalysed by nucleoside-diphosphate kinase: ndk.
(5) New starting compound: CDP => dCDP. dCDP + Thioredoxin disulfide + H2O <=> Thioredoxin + CDP (R02024, EC 1.17.4.1). Catalysed by ribonucleoside-diphosphate reductase alpha chain: nrdE; ribonucleoside-diphosphate reductase beta chain: nrdF.
(6) dCDP <=> dCTP. ATP + dCDP <=> ADP + dCTP (R02326, EC 2.7.4.6). Catalysed by nucleoside-diphosphate kinase: ndk.
(7) New starting compound: UDP => dUDP. Reaction R02018 (nrdE, nrdF), as in step 1 of module M00938.
(8) dUDP <=> dUTP. Reaction R02331 (ndk), as in step 2 of module M00938.

De novo pyrimidine biosynthesis, glutamine (+ PRPP) => UMP (module M00051, partly present)
(1) L-Glutamine => Carbamoyl phosphate. 2 ATP + L-Glutamine + HCO3- + H2O <=> 2 ADP + Orthophosphate + L-Glutamate + Carbamoyl phosphate (R00575, EC 6.3.5.5). Catalysed by carbamoyl-phosphate synthase large subunit: carB (LTT66_25550); carbamoyl-phosphate synthase small subunit: carA (LTT66_25545).
(2) Carbamoyl phosphate => N-Carbamoyl-L-aspartate. Carbamoyl phosphate + L-Aspartate <=> Orthophosphate + N-Carbamoyl-L-aspartate (R01397, EC 2.1.3.2). Catalysed by aspartate carbamoyltransferase catalytic subunit: LTT66_25530.
(3) N-Carbamoyl-L-aspartate <=> (S)-Dihydroorotate. (S)-Dihydroorotate + H2O <=> N-Carbamoyl-L-aspartate (R01993, EC 3.5.2.3). Catalysed by dihydroorotase: LTT66_25535.
(4) (S)-Dihydroorotate <=> Orotate. (S)-Dihydroorotate + Quinone <=> Orotate + Hydroquinone (R01868, EC 1.3.5.2). Catalysed by dihydroorotate dehydrogenase: LTT66_33425.
(5) Orotate + 5-Phospho-alpha-D-ribose 1-diphosphate <=> Orotidine 5'-phosphate. Orotidine 5'-phosphate + Diphosphate <=> Orotate + 5-Phospho-alpha-D-ribose 1-diphosphate (R01870, EC 2.4.2.10). Catalysed by orotate phosphoribosyltransferase: pyrE (LTT66_10160).
(6) Orotidine 5'-phosphate => UMP. Orotidine 5'-phosphate <=> UMP + CO2 (R00965, EC 4.1.1.23). Catalysed by orotidine-5'-phosphate decarboxylase: pyrF (LTT66_25555).

Pyrimidine degradation, uracil => beta-alanine, thymine => 3-aminoisobutanoate (module M00046, partly present)
(1) Uracil <=> 5,6-Dihydrouracil. Reaction R00978 or R00977.
(2) 5,6-Dihydrouracil <=> 3-Ureidopropionate. 5,6-Dihydrouracil + H2O <=> 3-Ureidopropionate (R02269, EC 3.5.2.2). Catalysed by dihydropyrimidinase: hydA (LTT66_27045).
(3) 3-Ureidopropionate => beta-Alanine. 3-Ureidopropionate + H2O <=> beta-Alanine + CO2 + Ammonia (R00905, EC 3.5.1.6). Catalysed by beta-ureidopropionase: LTT66_27040.
(4) New starting compound: Thymine <=> (R)-5,6-Dihydrothymine. Reaction R01415 or R11026.
(5) (R)-5,6-Dihydrothymine <=> (R)-3-Ureidoisobutyrate. (R)-5,6-Dihydrothymine + H2O <=> (R)-3-Ureidoisobutyrate (R03055, EC 3.5.2.2). Catalysed by dihydropyrimidinase: hydA.
(6) (R)-3-Ureidoisobutyrate => (R)-3-Amino-2-methylpropanoate. (R)-3-Ureidoisobutyrate + H2O <=> (R)-3-Amino-2-methylpropanoate + CO2 + Ammonia (R04666, EC 3.5.1.6). Catalysed by beta-ureidopropionase: LTT66_27040.

Further reactions
* Uracil => UMP. UMP + Diphosphate <=> Uracil + 5-Phospho-alpha-D-ribose 1-diphosphate (R00966, EC 2.4.2.9). Catalysed by uracil phosphoribosyltransferase: upp (LTT66_06680); pyrimidine operon attenuation protein / uracil phosphoribosyltransferase: pyrR (LTT66_25525).
* UMP => Uridine. UMP + H2O <=> Uridine + Orthophosphate (R00963, EC 3.1.3.5). Catalysed by 5'-nucleotidase: LTT66_36085; 5'-nucleotidase: LTT66_09945.
* dUMP => dUDP. ATP + dUMP <=> ADP + dUDP (R02098, EC 2.7.4.9). Catalysed by dTMP kinase: LTT66_19815.
* dUMP => Deoxyuridine. dUMP + H2O <=> Deoxyuridine + Orthophosphate (R02102, EC 3.1.3.5). Catalysed by 5'-nucleotidase: LTT66_36085; 5'-nucleotidase: LTT66_09945.
* Deoxyuridine <=> Uracil. Deoxyuridine + Orthophosphate <=> Uracil + 2-Deoxy-D-ribose 1-phosphate (R02484, EC 2.4.2.4). Catalysed by thymidine phosphorylase: LTT66_06720.
* dTMP => Thymidine. dTMP + H2O <=> Thymidine + Orthophosphate (R01569, EC 3.1.3.5). Catalysed by 5'-nucleotidase: LTT66_36085; 5'-nucleotidase: LTT66_09945.
* Thymidine <=> Thymine + 2-Deoxy-D-ribose 1-phosphate. Thymidine + Orthophosphate <=> Thymine + 2-Deoxy-D-ribose 1-phosphate (R01570, EC 2.4.2.4). Catalysed by thymidine phosphorylase: LTT66_06720.
* dTTP => dTMP. dTTP + H2O <=> dTMP + Diphosphate (R11323, EC 3.6.1.9). Catalysed by nucleoside triphosphate diphosphatase: LTT66_17765.
* UTP => UMP. UTP + H2O <=> UMP + Diphosphate (R00662, EC 3.6.1.9). Catalysed by nucleoside triphosphate diphosphatase: LTT66_17765.
* CTP => CMP. CTP + H2O <=> CMP + Diphosphate (R00515, EC 3.6.1.9). Catalysed by nucleoside triphosphate diphosphatase: LTT66_17765.
* Cytosine => Uracil. Cytosine + H2O <=> Uracil + Ammonia (R00974, EC 3.5.4.1). Catalysed by cytosine/creatinine deaminase: LTT66_23735.
* CMP => Cytidine. CMP + H2O <=> Cytidine + Orthophosphate (R00511, EC 3.1.3.5). Catalysed by 5'-nucleotidase: LTT66_36085; 5'-nucleotidase: LTT66_09945.
* CMP <=> CDP. ATP + CMP <=> ADP + CDP (R00512, EC 2.7.4.25). Catalysed by CMP/dCMP kinase: cmk (LTT66_01110).
* dCMP => Deoxycytidine. dCMP + H2O <=> Deoxycytidine + Orthophosphate (R01664, EC 3.1.3.5). Catalysed by 5'-nucleotidase: LTT66_36085; 5'-nucleotidase: LTT66_09945.
* dCMP <=> dCDP. ATP + dCMP <=> ADP + dCDP (R01665, EC 2.7.4.25). Catalysed by CMP/dCMP kinase: cmk.
* 2'-Deoxy-5-hydroxymethylcytidine-5'-diphosphate => 2'-Deoxy-5-hydroxymethylcytidine-5'-triphosphate. 2'-Deoxy-5-hydroxymethylcytidine-5'-diphosphate + ATP <=> 2'-Deoxy-5-hydroxymethylcytidine-5'-triphosphate + ADP (R00139, EC 2.7.4.6). Catalysed by nucleoside-diphosphate kinase: ndk.
* Deoxycytidine => Deoxyuridine. Deoxycytidine + H2O <=> Deoxyuridine + Ammonia (R02485, EC 3.5.4.5). Catalysed by cytidine deaminase: LTT66_06725.
* dCTP => dUTP. dCTP + H2O <=> dUTP + Ammonia (R02325, EC 3.5.4.13). Catalysed by dCTP deaminase: dcd (LTT66_10345).
* Cytidine => Uridine. Cytidine + H2O <=> Uridine + Ammonia (R01878, EC 3.5.4.5). Catalysed by cytidine deaminase: LTT66_06725.
* 5-Methylcytosine => Thymine. 5-Methylcytosine + H2O <=> Thymine + Ammonia (R01411, EC 3.5.4.1). Catalysed by cytosine/creatinine deaminase: LTT66_23735.

Modules complete in this genome
* Pyrimidine ribonucleotide biosynthesis, UMP => UDP/UTP,CDP/CTP (M00052)
* Deoxyribonucleotide biosynthesis, ADP/GDP/CDP/UDP => dATP/dGTP/dCTP/dUTP (M00053)
* Pyrimidine deoxyribonucleotide biosynthesis, UDP => dTTP (M00938)
